L-proline biosynthesis in Brevibacillus panacihumi W25

Class: Amino-acid biosynthesis. Proteins placed by automatic annotation (unreviewed entries).

Sub-pathway: L-glutamate 5-semialdehyde from L-glutamate
Step 1 of 2: glutamate 5-kinase (EC 2.7.2.11). Genes: proB (T458_22960, V6M6X4)
  L-glutamate + ATP = L-glutamyl 5-phosphate + ADP [RHEA:14877]
Step 2 of 2: glutamate-5-semialdehyde dehydrogenase (EC 1.2.1.41). Genes: proA (T458_22965, V6M4W2)
  L-glutamate 5-semialdehyde + phosphate + NADP(+) = L-glutamyl 5-phosphate + NADPH + H(+) [RHEA:19541]

Sub-pathway: L-glutamate 5-semialdehyde from L-ornithine
Step 1 of 1: ornithine aminotransferase (EC 2.6.1.13). Genes: rocD (T458_02715, V6MDC7)
  a 2-oxocarboxylate + L-ornithine = L-glutamate 5-semialdehyde + an L-alpha-amino acid [RHEA:13877]

Sub-pathway: L-proline from L-glutamate 5-semialdehyde
Step 1 of 1: pyrroline-5-carboxylate reductase (EC 1.5.1.2). Genes: proC (T458_22970, V6M5P5), proC (T458_03775, V6MD33)
  L-proline + NAD(+) = (S)-1-pyrroline-5-carboxylate + NADH + 2 H(+) [RHEA:14105]
  L-proline + NADP(+) = (S)-1-pyrroline-5-carboxylate + NADPH + 2 H(+) [RHEA:14109]
Step 1 of 1: pyrroline-5-carboxylate reductase (EC 1.5.1.2). Genes: proC (T458_11225, V6M8Z5)
  L-proline + NADP(+) = (S)-1-pyrroline-5-carboxylate + NADPH + 2 H(+) [RHEA:14109]
  L-proline + NAD(+) = (S)-1-pyrroline-5-carboxylate + NADH + 2 H(+) [RHEA:14105]
